Riboflavin/FAD biosynthesis in Sulfuricaulis limicola HA5

Genome GCF_002355735.1 (Gammaproteobacteria); 7 of 12 orthologous groups present.

- ribA, GTP cyclohydrolase II (COG0807; EC 3.5.4.25): SCL_RS05615 (WP_096360309.1, 390 aa)
- RibD1, Diaminohydroxyphosphoribosylaminopyrimidine deaminase (COG0117; EC 3.5.4.26): SCL_RS05595 (WP_197702724.1, 368 aa)
- RibD2, 5-amino-6-(5-phosphoribosylamino)uracil reductase (COG1985; EC 1.1.1.193): SCL_RS05595 (WP_197702724.1, 368 aa)
- RibB, 3,4-dihydroxy-2-butanone 4-phosphate synthase (COG0108; EC 4.1.99.12): SCL_RS05615 (WP_096360309.1, 390 aa)
- RibE, 6,7-dimethyl-8-ribityllumazine synthase (COG0054; EC 2.5.1.78): SCL_RS05620 (WP_096360310.1, 158 aa)
- RibC, Riboflavin synthase (COG0307; EC 2.5.1.9): SCL_RS05600 (WP_096360306.1, 218 aa)
- RibF1, FAD synthase (COG0196; EC 2.7.7.2): SCL_RS04520 (WP_096360120.1, 323 aa)
Not found in this genome: gch3 (COG2429), ArfB (COG1402), RibCA (COG1731), RifK (COG1339), RibL (COG0615)
